A KEGG organism pathway
Organism: Chelonoidis abingdonii (Abingdon island giant tortoise) (Eukaryotes > Animals > Reptiles > Testudines)
Genes are placed on KEGG's reference pathway by orthology. The organism may not use every step.

Genes:
- 116819136: tumor necrosis factor receptor superfamily member 16-like [K02583]
- NGFR (116831464): tumor necrosis factor receptor superfamily member 16 [K02583]
- CHRNA1 (116827204): acetylcholine receptor subunit alpha isoform X1 [K04803]
- NCAM1 (116820847): neural cell adhesion molecule 1 isoform X1 [K06491]
- NCAM2 (116834676): neural cell adhesion molecule 2 [K06491]
- 116831782: signaling lymphocytic activation molecule-like isoform X1 [K06536]
- 116825397: C-type lectin domain family 10 member A-like [K06563]
- 116825787: hepatic lectin-like [K06563]
- NECTIN4 (116825354): nectin-4 isoform X1 [K06593]
- ASGR1 (116828315): asialoglycoprotein receptor 1 [K10063]
- NPC1 (116834002): Niemann-Pick C1 protein [K12385]

This pathway is Virion - Ebolavirus, Lyssavirus and Morbillivirus - Chelonoidis abingdonii (Abingdon island giant tortoise).
KEGG pathway cabi03265
Class: Genetic Information Processing > Information processing in viruses
